AGORA2 Brachyspira aalborgi PC5587 u: Glycine, serine, alanine, and threonine metabolism
Organism: Brachyspira aalborgi PC5587 u
11 reactions and 12 genes.

1. aspartate kinase, irreversible
   L-aspartate + ATP → 4-Phospho-L-aspartate + ADP  (cytosol)
   Genes: Brachyspira_aalborgi_PC5587_u__.RAST.CDS.1075

2. aspartate-semialdehyde dehydrogenase, EC 1.2.1.11
   L-Aspartate 4-semialdehyde + NADP+ + phosphate ⇌ 4-Phospho-L-aspartate + H+ + NADPH  (cytosol)
   Genes: Brachyspira_aalborgi_PC5587_u__.RAST.CDS.1736
   MetaNetX MNXR832

3. Choline sulfate sulfohydrolase, EC 3.1.6.6
   Choline sulfate + H2O → Choline + H+ + sulfate  (cytosol)
   Genes: Brachyspira_aalborgi_PC5587_u__.RAST.CDS.2475
   MetaNetX MNXR1156

4. homoserine dehydrogenase (NADH), EC 1.1.1.3
   L-homoserine + NAD+ ⇌ L-Aspartate 4-semialdehyde + H+ + NADH  (cytosol)
   Genes: Brachyspira_aalborgi_PC5587_u__.RAST.CDS.2498
   MetaNetX MNXR3044

5. homoserine dehydrogenase (NADPH), EC 1.1.1.3
   L-homoserine + NADP+ ⇌ L-Aspartate 4-semialdehyde + H+ + NADPH  (cytosol)
   Genes: Brachyspira_aalborgi_PC5587_u__.RAST.CDS.2498
   MetaNetX MNXR3045

6. homoserine kinase, EC 2.7.1.39
   ATP + L-homoserine → ADP + H+ + O-phosphonato-L-homoserine(2-)  (cytosol)
   Genes: Brachyspira_aalborgi_PC5587_u__.RAST.CDS.1415
   Rhea 13988; KEGG R01771; MetaNetX MNXR100737

7. Threonine Synthase, EC 4.2.3.1
   H2O + O-phosphonato-L-homoserine(2-) → phosphate + L-threonine  (cytosol)
   Genes: Brachyspira_aalborgi_PC5587_u__.RAST.CDS.271 or Brachyspira_aalborgi_PC5587_u__.RAST.CDS.272
   KEGG R01466; MetaNetX MNXR104846

8. L-Threonine Deaminase, EC 4.3.1.19
   L-threonine → 2-Oxobutanoate + Ammonium  (cytosol)
   Genes: Brachyspira_aalborgi_PC5587_u__.RAST.CDS.563
   KEGG R00996; MetaNetX MNXR104714

9. 3-Phospho-D-glycerateNAD+ 2-oxidoreductase, EC 1.1.1.95
   3-Phospho-D-glycerate + NAD+ ⇌ 3-phosphonatooxypyruvate(3-) + H+ + NADH  (cytosol)
   Genes: Brachyspira_aalborgi_PC5587_u__.RAST.CDS.2034
   MetaNetX MNXR4184

10. Phosphoserine Phosphatase (L-Serine), EC 3.1.3.3
   H2O + O-Phospho-L-serine → phosphate + L-serine  (cytosol)
   Genes: Brachyspira_aalborgi_PC5587_u__.RAST.CDS.2433 or Brachyspira_aalborgi_PC5587_u__.RAST.CDS.2035
   Rhea 21211; KEGG R00582; MetaNetX MNXR103260

11. Glycine Hydroxymethyltransferase, Reversible, EC 2.1.2.1
   L-serine + 5,6,7,8-Tetrahydrofolate ⇌ Glycine + H2O + 5,10-Methylenetetrahydrofolate  (cytosol)
   Genes: Brachyspira_aalborgi_PC5587_u__.RAST.CDS.736
   Rhea 15484; KEGG R00945; MetaNetX MNXR100142